Ubiquinone biosynthesis in Luminiphilus syltensis NOR5-1B

Class: Cofactor biosynthesis. Proteins placed by automatic annotation (unreviewed entries).

Member: 4-hydroxybenzoate polyprenyltransferase (EC 2.5.1.39). Genes: ubiA (NOR51B_1810, B8KUB0)
  all-trans-octaprenyl diphosphate + 4-hydroxybenzoate = 4-hydroxy-3-(all-trans-octaprenyl)benzoate + diphosphate [RHEA:27782]
Member: 2-methoxy-6-polyprenyl-1,4-benzoquinol methylase (EC 2.1.1.201); demethylmenaquinone methyltransferase (EC 2.1.1.163). Genes: ubiE (NOR51B_628, B8KUS4)
  a 2-methoxy-6-(all-trans-polyprenyl)benzene-1,4-diol + S-adenosyl-L-methionine = a 5-methoxy-2-methyl-3-(all-trans-polyprenyl)benzene-1,4-diol + S-adenosyl-L-homocysteine + H(+) [RHEA:28286]
  a 2-demethylmenaquinol + S-adenosyl-L-methionine = a menaquinol + S-adenosyl-L-homocysteine + H(+) [RHEA:42640]
Member: 3-demethylubiquinol 3-O-methyltransferase (EC 2.1.1.64); 2-polyprenyl-6-hydroxyphenol methylase (EC 2.1.1.222). Genes: ubiG (NOR51B_1325, B8KQJ4)
  a 3-demethylubiquinol + S-adenosyl-L-methionine = a ubiquinol + S-adenosyl-L-homocysteine + H(+) [RHEA:44380]
  a 3-(all-trans-polyprenyl)benzene-1,2-diol + S-adenosyl-L-methionine = a 2-methoxy-6-(all-trans-polyprenyl)phenol + S-adenosyl-L-homocysteine + H(+) [RHEA:31411]
Member: 3-demethoxyubiquinol 3-hydroxylase (EC 1.14.99.60). Genes: coq7 (NOR51B_1872, B8KVZ9)
  a 5-methoxy-2-methyl-3-(all-trans-polyprenyl)benzene-1,4-diol + AH2 + O2 = a 3-demethylubiquinol + A + H2O [RHEA:50908]
Other members. Genes: NOR51B_573 (B8KU47), NOR51B_1289 (B8KU48), ubiB (NOR51B_711, B8KUS2), ubiJ (NOR51B_825, B8KUS3)
